Ubiquinone and other terpenoid-quinone biosynthesis in Thermoplasma volcanium GSS1
Subsystem of KBase model GCF_000011185.1, a genome-scale metabolic model of Thermoplasma volcanium GSS1. It holds 11 reactions and 6 genes.
The model file names no subsystems; reactions are grouped by the subsystem or pathway that their identifiers have in BiGG, VMH, KEGG or MetaCyc, so a group may be only a fragment of its pathway.

reaction | equation | compartment | EC | gene rule | PMID
rxn00527_c0: L-Tyrosine:2-oxoglutarate aminotransferase | 2-Oxoglutarate + L-Tyrosine <-> L-Glutamate + p-hydroxyphenylpyruvate | cytosol | 2.6.1.1, 2.6.1.5, 2.6.1.57 | TVG_RS05400 and TVG_RS04570 and TVG_RS02585 and TVG_RS00400 and TVG_RS07565 | -
rxn02832_c0: (1R,6R)-6-hydroxy-2-succinylcyclohexa-2,4-diene-1-carboxylate hydrolyase (2-succinylbenzoate-forming) | SHCHC -> H2O + Succinylbenzoate | cytosol | 4.2.1.113 | menC [TVG_RS07195] | -
rxn02831_c0: O-Succinylbenzoate:CoA ligase (AMP-forming) | ATP + CoA + Succinylbenzoate -> PPi + AMP + H+ + Succinylbenzoyl-CoA | cytosol | 6.2.1.26 | - | -
rxn02898_c0: O-Succinylbenzoyl-CoA 1,4-dihydroxy-2-naphthoate-lyase | Succinylbenzoyl-CoA -> CoA + 1-4-Dihydroxy-2-naphthoate | cytosol | 4.1.3.36 | - | -
rxn03395_c0: S-adenosyl-L-methionine:3-(all-trans-octaprenyl)benzene-1,2-diol 2-O-methyltransferase | S-Adenosyl-L-methionine + 2-Octaprenyl-6-hydroxyphenol -> S-Adenosyl-homocysteine + H+ + 2-Octaprenyl-6-methoxyphenol | cytosol | 2.1.1.222 | - | -
rxn03893_c0: all-trans-octaprenyl-diphosphate:4-hydroxybenzoate 3-octaprenyltransferase | 4-Hydroxybenzoate + Farnesylfarnesylgeraniol -> PPi + H+ + 3-Octaprenyl-4-hydroxybenzoate | cytosol | 2.5.1.-, 2.5.1.39 | - | -
rxn03393_c0: 3-octaprenyl-4-hydroxybenzoate carboxy-lyase | H+ + 3-Octaprenyl-4-hydroxybenzoate -> CO2 + 2-Octaprenylphenol | cytosol | 4.1.1.- | - | -
rxn01258_c0: Chorismate hydroxymutase | Chorismate -> Isochorismate | cytosol | 5.4.4.2, 5.4.99.6 | - | -
rxn03397_c0 | S-Adenosyl-L-methionine + 2-Octaprenyl-6-methoxy-1,4-benzoquinone -> S-Adenosyl-homocysteine + H+ + 2-Octaprenyl-3-methyl-6-methoxy-1,4-benzoquinone | cytosol | 2.1.1.201 | - | -
rxn04139_c0: 2-Octaprenyl-3-methyl-6-methoxy-1,4-benzoquinone ,NADPH2:oxygen oxidoreductase | NADPH + O2 + H+ + 2-Octaprenyl-3-methyl-6-methoxy-1,4-benzoquinone -> H2O + NADP + 2-Octaprenyl-3-methyl-5-hydroxy-6-methoxy-1,4-benzoquinone | cytosol | 1.14.13.- | - | -
rxn11946_c0: 3-demethylubiquinone-9 3-o-methyltransferase | S-Adenosyl-L-methionine + 2-Octaprenyl-3-methyl-5-hydroxy-6-methoxy-1,4-benzoquinone -> S-Adenosyl-homocysteine + H+ + Ubiquinone-8 | cytosol | 2.1.1.64 | - | -

Genes: TVG_RS05400, TVG_RS04570, TVG_RS02585, TVG_RS00400, TVG_RS07565, menC